Benzoate degradation in unclassified Alistipes (metagenomic species pangenome msp_0951)
Subsystem of Gut microbiome atlas model msp_0951, a genome-scale metabolic model of unclassified Alistipes (metagenomic species pangenome msp_0951). It holds 4 reactions.
The model file names no subsystems; reactions are grouped by the subsystem or pathway that their identifiers have in BiGG, VMH, KEGG or MetaCyc, so a group may be only a fragment of its pathway.

reaction | equation | compartment | EC | gene rule | PMID
rxn02483: 4-Carboxymuconolactone carboxy-lyase | H+ + 4-Carboxymuconolactone <=> CO2 + 3-oxoadipate-enol-lactone | cytosol | 4.1.1.44 | - | -
rxn02144: 4-Carboxymethylbut-3-en-4-olide enol-lactonohydrolase | H2O + 3-oxoadipate-enol-lactone => H+ + 3-Oxoadipate | cytosol | 3.1.1.24 | - | -
rxn02981: 2-Hydroxy-2-hydropyrone-4,6-dicarboxylate:NAD+ 6-oxidoreductase | NAD + 2-Hydroxy-2-hydropyrone-4,6-dicarboxylate => NADH + H+ + 2-Pyrone-4,6-dicarboxylate | cytosol | 1.2.1.45 | - | -
rxn02982: 2-Hydroxy-2-hydropyrone-4,6-dicarboxylate:NADP+ 6-oxidoreductase | NADP + 2-Hydroxy-2-hydropyrone-4,6-dicarboxylate <=> NADPH + H+ + 2-Pyrone-4,6-dicarboxylate | cytosol | 1.2.1.45 | - | -